Organism: Thermanaerovibrio velox DSM 12556. Proteins placed by automatic annotation (unreviewed entries).

Sub-pathway: GDP-L-fucose from GDP-alpha-D-mannose
Step 2 of 2: GDP-L-fucose synthase (EC 1.1.1.271). Genes: fcl (TheveDRAFT_0116, H0UN25)
  GDP-beta-L-fucose + NADP(+) = GDP-4-dehydro-alpha-D-rhamnose + NADPH + H(+) [RHEA:18885]

Pathway: GDP-L-fucose biosynthesis via de novo pathway (nucleotide-sugar biosynthesis) in Thermanaerovibrio velox DSM 12556.
